Pentose phosphate pathway in Gracilibacillus halotolerans

Class: Carbohydrate degradation. Proteins placed by automatic annotation (unreviewed entries).

Sub-pathway: D-ribulose 5-phosphate from D-glucose 6-phosphate (oxidative stage)
Step 1 of 3: glucose-6-phosphate dehydrogenase (NADP(+)) (EC 1.1.1.49); glucose-6-phosphate dehydrogenase [NAD(P)(+)] (EC 1.1.1.363). Genes: zwf (GGQ92_002356, A0A841RRH7)
  D-glucose 6-phosphate + NADP(+) = 6-phospho-D-glucono-1,5-lactone + NADPH + H(+) [RHEA:15841]
Step 3 of 3: phosphogluconate dehydrogenase (NADP(+)-dependent, decarboxylating) (EC 1.1.1.44). Genes: GGQ92_002372 (A0A841RHB4)
  6-phospho-D-gluconate + NADP(+) = D-ribulose 5-phosphate + CO2 + NADPH [RHEA:10116]
